A KEGG organism pathway
Organism: Myxococcus faecalis (Prokaryotes > Bacteria > Myxococcota > Myxococcus)
Projected from a reference pathway through KEGG orthologs, so not all of it need apply to this organism.
Only part of this genome's gene assignments is listed here.

Genes
  ligA (VZP55_21350): DNA ligase (NAD+) [K01972; EC 6.5.1.2]
  dnaB (VZP55_24175): replicative DNA helicase [K02314; EC 5.6.2.3]
  dnaG (VZP55_22995): DNA primase [K02316; EC 2.7.7.101]
  VZP55_01620: DNA polymerase, archaea type [K02319; EC 2.7.7.7]
  polA (VZP55_35080): DNA polymerase I [K02335; EC 2.7.7.7]
  dnaE (VZP55_20235): DNA polymerase III subunit alpha [K02337; EC 2.7.7.7]
  dnaN (VZP55_09540): DNA polymerase III subunit beta [K02338; EC 2.7.7.7]
  holB (VZP55_36830): DNA polymerase III subunit delta' [K02341; EC 2.7.7.7]
  dnaX (VZP55_41890): DNA polymerase III subunit gamma/tau [K02343; EC 2.7.7.7]
  ssb (VZP55_04825): single-strand DNA-binding protein [K03111]

Name of this pathway: DNA replication - Myxococcus faecalis
KEGG pathway mfae03030
Class: Genetic Information Processing > Replication and repair

A complex network of interacting proteins and enzymes is required for DNA replication. Generally, DNA replication follows a multistep enzymatic pathway. At the DNA replication fork, a DNA helicase (DnaB or MCM complex) precedes the DNA synthetic machinery and unwinds the duplex parental DNA in cooperation with the SSB or RPA. On the leading strand, replication occurs continuously in a 5 to 3 direction, whereas on the lagging strand, DNA replication occurs discontinuously by synthesis and joining of short Okazaki fragments. In prokaryotes, the leading strand replication apparatus consists of a DNA polymerase (pol III core), a sliding clamp (beta), and a clamp loader (gamma delta complex). The DNA primase (DnaG) is needed to form RNA primers. Normally, during replication of the lagging-strand DNA template, an RNA primer is removed either by an RNase H or by the 5 to 3 exonuclease activity of DNA pol I, and the DNA ligase joins the Okazaki fragments. In eukaryotes, three DNA polymerases (alpha, delta, and epsilon) have been identified. DNA primase forms a permanent complex with DNA polymerase alpha. PCNA and RFC function as a clamp and a clamp loader. FEN 1 and RNase H1 remove the RNA from the Okazaki fragments and DNA ligase I joins the DNA.
